Malonyl-CoA biosynthesis in Jiella endophytica

Class: Lipid metabolism. Proteins placed by automatic annotation (unreviewed entries).

Sub-pathway: malonyl-CoA from acetyl-CoA
Step 1 of 1: biotin carboxylase (EC 6.3.4.14). Genes: accC (E3C22_03820, A0A4Y8RVV9)
  N(6)-biotinyl-L-lysyl-[protein] + hydrogencarbonate + ATP = N(6)-carboxybiotinyl-L-lysyl-[protein] + ADP + phosphate + H(+) [RHEA:13501]
Step 1 of 1: acetyl-CoA carboxytransferase (EC 2.1.3.15). Genes: accD (E3C22_20300, A0A4Y8RCB3), accA (E3C22_14750, A0A4Y8RGY5)
  N(6)-carboxybiotinyl-L-lysyl-[protein] + acetyl-CoA = N(6)-biotinyl-L-lysyl-[protein] + malonyl-CoA [RHEA:54728]
